MapMan bin: Protein translocation > plasmodesmata intercellular trafficking > regulatory protein (SIEL)
Species: Pisum sativum
Database: MapMan bin assignment (PLAZA 5.0)
Identifier: 23.6.1
Parent bin: Protein translocation > plasmodesmata intercellular trafficking

Genes assigned to this bin (1):
- Psat3g124360
